guanosine nucleotides degradation II

Organism: Lactuca sativa
Source: LettuceCyc enzyme list, placed on PMN pathways by enzyme name (computationally predicted pathway/genome database)

Identifier: PWY-6606
Pathway class: Guanosine Nucleotide Degradation
Part of: superpathway of guanosine nucleotides degradation (plants)
Evidence in the reference record: computational

Summary (from the reference record of this pathway):
General Background The distinction between nucleoside degradation and salvage is not always straight forward. A general rule is that degradation pathways start with the nucleotide forms and convert them to simpler forms, eventually leading to complete mineralization, while salvage pathways start with either the nucleoside or the free base form, and convert those to the nucleotide forms. Nucleotide recycling is achieved by a combination of both types - a nucleotide is partially degraded via a degradation pathway, but the products are shuttled into a salvage pathway rather then towrds complete mineralization. About This Pathway In most plants, purine nucleotides are completely degraded to CO2 and ammonia via the ureides S-allantoin and allantoate. This degradation proceeds via the intermediates xanthine and urate. The initial step of GMP degradation in this pathway is the conversion of GMP to guanosine, which can be degraded to xanthine via guanine. The enzyme that converts guanosine to guanine, guanosine deaminase, has been reported in fungi [PMID 7551735] and green plants. A different route from guanosine to xanthine is described in guanosine nucleotides degradation I. xanthine is converted to urate by xanthine dehydrogenase [PMID 14726515], and the latter is converted to S-allantoin as described in urate degradation to allantoin. This plant/fungal pathway is very similar to that found in mammals. However, mammals do not have the enzyme guanosine deaminase (EC 3.5.4.15) and instead use purine nucleoside phosphorylase (EC 2.4.2.1) [PMID 14725335] (see pathway guanosine nucleotides degradation III).

Steps:
1. GMP + H2O => guanosine + phosphate (EC 3.1.3.5; RXN-7609)
   no enzyme is linked to this step in the database
2. guanosine + H2O => D-ribofuranose + guanine (EC 3.2.2.1; RXN0-366)
   no enzyme is linked to this step in the database
3. H+ + H2O + guanine => xanthine + ammonium (EC 3.5.4.3; GUANINE-DEAMINASE-RXN)
   enzyme: guanine deaminase, encoded by LSAT_1_V5_GN_2_64840, LSAT_1_V5_GN_4_139341, LSAT_1_V5_GN_4_139620, LSAT_1_V5_GN_1_78741
4. xanthine + NAD+ + H2O <=> urate + NADH + H+ (EC 1.17.1.4; RXN0-901)
   enzyme: xanthine:NAD+ oxidoreductase, encoded by LSAT_1_V5_GN_2_97521, LSAT_1_V5_GN_2_97481

Genes (6): LSAT_1_V5_GN_2_64840, LSAT_1_V5_GN_4_139341, LSAT_1_V5_GN_4_139620, LSAT_1_V5_GN_1_78741, LSAT_1_V5_GN_2_97521, LSAT_1_V5_GN_2_97481
